1,4-dihydroxy-2-naphthoate biosynthesis in Bacteroides coprosuis DSM 18011

Class: Quinol/quinone metabolism. Proteins placed by automatic annotation (unreviewed entries).

Sub-pathway: 1,4-dihydroxy-2-naphthoate from chorismate
Step 2 of 7: 2-succinyl-5-enolpyruvyl-6-hydroxy-3-cyclohexene-1-carboxylic-acid synthase (EC 2.2.1.9). Genes: menD (Bcop_1422, F3ZPG0)
  isochorismate + 2-oxoglutarate + H(+) = 5-enolpyruvoyl-6-hydroxy-2-succinyl-cyclohex-3-ene-1-carboxylate + CO2 [RHEA:25593]
Step 6 of 7: 1,4-dihydroxy-2-naphthoyl-CoA synthase (EC 4.1.3.36). Genes: menB (Bcop_1423, F3ZPG1)
  2-succinylbenzoyl-CoA + H(+) = 1,4-dihydroxy-2-naphthoyl-CoA + H2O [RHEA:26562]
